A KEGG organism pathway
Organism: Sphingosinicella sp. BN140058 (Prokaryotes > Bacteria > Alphaproteobacteria > Sphingosinicella)
The steps and any description are KEGG's general ones. This genome's genes are matched to them by orthology.
Only part of this genome's gene assignments is listed here.

[Genes]
* dnaK (ETR14_02300): molecular chaperone DnaK [K04043]
* groL (ETR14_14925): chaperonin GroEL [K04077; EC 5.6.1.7]

This pathway is Integrated stress response (ISR) signaling pathway - Sphingosinicella sp. BN140058.
KEGG pathway sphs04156
Class: Cellular Processes > Cell growth and death
